# Multi-process regulation > TOR (Target Of Rapamycin) signalling > TORC complex > phosphatidylinositol kinase component TOR

Organism: Glycine max
Source: MapMan bin assignment (PLAZA 5.0)

Genes assigned to this bin (2):
- LOC100816558 (serine/threonine-protein kinase TOR)
- LOC100816446 (serine/threonine-protein kinase TOR)

Identifier: 27.10.1.1
Parent bin: Multi-process regulation > TOR (Target Of Rapamycin) signalling > TORC complex
